L-leucine degradation in Otus sunia

Class: Amino-acid degradation. Proteins placed by automatic annotation (unreviewed entries).

Sub-pathway: (S)-3-hydroxy-3-methylglutaryl-CoA from 3-isovaleryl-CoA
Step 1 of 3: isovaleryl-CoA dehydrogenase (EC 1.3.8.4); short-chain acyl-CoA dehydrogenase (EC 1.3.8.1). Genes: ENSOSUG00000003723.1 (A0A8C8AH69)
  3-methylbutanoyl-CoA + oxidized [electron-transfer flavoprotein] + H(+) = 3-methylbut-2-enoyl-CoA + reduced [electron-transfer flavoprotein] [RHEA:12276]
  butanoyl-CoA + oxidized [electron-transfer flavoprotein] + H(+) = (2E)-butenoyl-CoA + reduced [electron-transfer flavoprotein] [RHEA:24004]
  hexanoyl-CoA + oxidized [electron-transfer flavoprotein] + H(+) = (2E)-hexenoyl-CoA + reduced [electron-transfer flavoprotein] [RHEA:43464]
  pentanoyl-CoA + oxidized [electron-transfer flavoprotein] + H(+) = (2E)-pentenoyl-CoA + reduced [electron-transfer flavoprotein] [RHEA:43456]
Step 2 of 3: methylcrotonoyl-CoA carboxylase (EC 6.4.1.4). Genes: ENSOSUG00000007214.1 (A0A8C8ARV6), ENSOSUG00000008153.1 (A0A8C8ATR4)
  3-methylbut-2-enoyl-CoA + hydrogencarbonate + ATP = 3-methyl-(2E)-glutaconyl-CoA + ADP + phosphate + H(+) [RHEA:13589]
